glycolysis II (from fructose 6-phosphate)

Organism: Zea mays Ki11
Source: MaizeGDB_E2P2_Ki11 E2P2 pathway table (computationally predicted pathway/genome database)

Identifier: PWY-5484
Pathway class: Glycolysis
Linked pathways: β-D-glucose 6-phosphate -> an [HPr protein]-Nπ-phospho-L-histidine [in] + D-glucopyranose [out] => D-glucopyranose 6-phosphate [in] + an [HPr]-L-histidine [in]; pyruvate -> pyruvate decarboxylation to acetyl CoA -> Amino Acid Biosynthesis; β-D-fructofuranose 6-phosphate -> D-allose degradation -> D-mannose degradation -> D-sorbitol degradation II
Evidence in the reference record: experimental

Summary (from the reference record of this pathway):
General Background Glycolysis, which was first studied as a pathway for the utilization of glucose, is one of the components of central metabolism, the other two being the pentose phosphate pathway and the TCA cycle. As such, its functioning is essential under all conditions of growth because it produces six (β-D-glucose-6-phosphate, D-fructose-6-phosphate, dihydroxyacetone phosphate, 3-phospho-D-glycerate, phosphoenolpyruvate, and pyruvate) of the 13 precursor metabolites that are the starting materials for the biosynthesis of building blocks for macromolecules and other needed small molecules. Glycolysis can be found, if at least in part, in all organisms. Glycolysis has evolved to fulfill two essential functions: i) it oxidizes hexoses to generate ATP, reductants and pyruvate, and ii) being an amphibolic pathway (pathway that involves both catabolism and anabolism), it can reversibly produce hexoses from various low-molecular weight molecules. Because various degradation pathways feed into glycolysis at many different points, glycolysis or portions of it run in the forward or reverse direction, depending on the carbon source being utilized, in order to satisfy the cell's need for precursor metabolites and energy. This switching of direction is possible because all but two of the enzymatic reactions comprising glycolysis are reversible, and the conversions catalyzed by the two exceptions are rendered functionally reversible by other enzymes (fructose-1,6-bisphosphatase and phosphoenolpyruvate synthetase) that catalyze different irreversible reactions flowing in the opposite direction. About This Pathway The standard glycolysis pathway (glycolysis I) depicts the sugar input into the pathway as glucose. However, the glycolysis pathway is utilized for the degradation of many different types of sugars. This partial depiction of the glycolysis pathway is used with substrates other than glucose, such as D-allose, L-sorbose, D-mannitol, D-sorbitol, D-mannose and sucrose, which are processed into D-fructose-6-phosphate. D-fructose-6-phosphate enters glycolysis and is processed to the end product pyruvate, which is often fermented further into fermentation products such as ethanol, lactate and acetate.

Reactions in order:
1. β-D-fructofuranose 1,6-bisphosphate + H2O => β-D-fructofuranose 6-phosphate + phosphate (EC 3.1.3.11; F16BDEPHOS-RXN; location: periplasm (sensu Gram-negative Bacteria), cytosol)
   enzyme: fructose-bisphosphatase, encoded by Zm00030ab012110, Zm00030ab146510, Zm00030ab350770, Zm00030ab392090
   follows step 2
2. ATP + β-D-fructofuranose 6-phosphate => H+ + ADP + β-D-fructofuranose 1,6-bisphosphate (EC 2.7.1.11; 6PFRUCTPHOS-RXN)
   enzyme: 6-phosphofructokinase, encoded by Zm00030ab005440, Zm00030ab041120, Zm00030ab048520, Zm00030ab099510, Zm00030ab121020, Zm00030ab126790, Zm00030ab153730, Zm00030ab173200, Zm00030ab174530, Zm00030ab271530, Zm00030ab285130, Zm00030ab294490, Zm00030ab336350, Zm00030ab339840, Zm00030ab352570, Zm00030ab379600, Zm00030ab428860
3. β-D-fructofuranose 1,6-bisphosphate <=> glycerone phosphate + D-glyceraldehyde 3-phosphate (EC 4.1.2.13; F16ALDOLASE-RXN)
   enzyme: fructose-bisphosphate aldolase, encoded by Zm00030ab126180, Zm00030ab144240, Zm00030ab158870, Zm00030ab189710, Zm00030ab202150, Zm00030ab337030, Zm00030ab367830, Zm00030ab389340, Zm00030ab411430
4. glycerone phosphate <=> D-glyceraldehyde 3-phosphate (EC 5.3.1.1; TRIOSEPISOMERIZATION-RXN)
   enzyme: triose-phosphate isomerase, encoded by Zm00030ab103550, Zm00030ab124120, Zm00030ab128460, Zm00030ab262750, Zm00030ab302780, Zm00030ab321800, Zm00030ab338150, Zm00030ab348190, Zm00030ab370120, Zm00030ab414330
5. D-glyceraldehyde 3-phosphate + phosphate + NAD+ <=> H+ + 3-phospho-D-glyceroyl phosphate + NADH (EC 1.2.1.12; GAPOXNPHOSPHN-RXN)
   enzyme: glyceraldehyde-3-phosphate dehydrogenase (phosphorylating), encoded by Zm00030ab006640, Zm00030ab080430, Zm00030ab110230, Zm00030ab173700, Zm00030ab184500, Zm00030ab208600, Zm00030ab234360, Zm00030ab248050, Zm00030ab263380, Zm00030ab428360, Zm00030ab428410
   follows step 3
6. 3-phospho-D-glyceroyl phosphate + ADP <=> 3-phospho-D-glycerate + ATP (EC 2.7.2.3; PHOSGLYPHOS-RXN)
   enzyme: phosphoglycerate kinase, encoded by Zm00030ab047240, Zm00030ab047270, Zm00030ab150470, Zm00030ab234280, Zm00030ab292550, Zm00030ab355240
7. 3-phospho-D-glycerate <=> 2-phospho-D-glycerate (EC 5.4.2.11; RXN-15513)
   enzyme: phosphoglycerate mutase (2,3-diphosphoglycerate-dependent), encoded by Zm00030ab087970, Zm00030ab126700, Zm00030ab170700, Zm00030ab195370
8. 3-phospho-D-glycerate <=> 2-phospho-D-glycerate (EC 5.4.2.12; 3PGAREARR-RXN)
   enzyme: phosphoglycerate mutase (2,3-diphosphoglycerate-independent), encoded by Zm00030ab015930, Zm00030ab036270, Zm00030ab090260, Zm00030ab108330, Zm00030ab137660, Zm00030ab149500, Zm00030ab371160, Zm00030ab413970
   follows step 6
9. 2-phospho-D-glycerate <=> phosphoenolpyruvate + H2O (EC 4.2.1.11; 2PGADEHYDRAT-RXN)
   enzyme: phosphopyruvate hydratase, encoded by Zm00030ab026910, Zm00030ab068560, Zm00030ab098710, Zm00030ab312590, Zm00030ab380730, Zm00030ab400620
   follows step 7
10. H+ + phosphoenolpyruvate + ADP => pyruvate + ATP (EC 2.7.1.40; PEPDEPHOS-RXN)
   enzyme: pyruvate kinase, encoded by Zm00030ab024240, Zm00030ab052300, Zm00030ab057300, Zm00030ab060630, Zm00030ab066010, Zm00030ab128900, Zm00030ab157880, Zm00030ab168640, Zm00030ab197950, Zm00030ab302380, Zm00030ab392840, Zm00030ab409560, Zm00030ab437780
   follows step 11
11. H2O + pyruvate + ATP <=> 2 H+ + phosphate + phosphoenolpyruvate + AMP (EC 2.7.9.2; PEPSYNTH-RXN)
   no enzyme is linked to this step in the database

Genes (88): Zm00030ab012110, Zm00030ab146510, Zm00030ab350770, Zm00030ab392090, Zm00030ab005440, Zm00030ab041120, Zm00030ab048520, Zm00030ab099510, Zm00030ab121020, Zm00030ab126790, Zm00030ab153730, Zm00030ab173200, Zm00030ab174530, Zm00030ab271530, Zm00030ab285130, Zm00030ab294490, Zm00030ab336350, Zm00030ab339840, Zm00030ab352570, Zm00030ab379600, Zm00030ab428860, Zm00030ab126180, Zm00030ab144240, Zm00030ab158870, Zm00030ab189710, Zm00030ab202150, Zm00030ab337030, Zm00030ab367830, Zm00030ab389340, Zm00030ab411430, Zm00030ab103550, Zm00030ab124120, Zm00030ab128460, Zm00030ab262750, Zm00030ab302780, Zm00030ab321800, Zm00030ab338150, Zm00030ab348190, Zm00030ab370120, Zm00030ab414330, Zm00030ab006640, Zm00030ab080430, Zm00030ab110230, Zm00030ab173700, Zm00030ab184500, Zm00030ab208600, Zm00030ab234360, Zm00030ab248050, Zm00030ab263380, Zm00030ab428360, Zm00030ab428410, Zm00030ab047240, Zm00030ab047270, Zm00030ab150470, Zm00030ab234280, Zm00030ab292550, Zm00030ab355240, Zm00030ab087970, Zm00030ab126700, Zm00030ab170700, Zm00030ab195370, Zm00030ab015930, Zm00030ab036270, Zm00030ab090260, Zm00030ab108330, Zm00030ab137660, Zm00030ab149500, Zm00030ab371160, Zm00030ab413970, Zm00030ab026910, Zm00030ab068560, Zm00030ab098710, Zm00030ab312590, Zm00030ab380730, Zm00030ab400620, Zm00030ab024240, Zm00030ab052300, Zm00030ab057300, Zm00030ab060630, Zm00030ab066010, Zm00030ab128900, Zm00030ab157880, Zm00030ab168640, Zm00030ab197950, Zm00030ab302380, Zm00030ab392840, Zm00030ab409560, Zm00030ab437780
